Regulon: Vradi01g14060 targets
Species: Vigna radiata
Database: PlantRegMap
Method: promoter scan with the factor's binding motif, no further support

Genes with the motif in their promoter (250):
Vradi0007s00790, Vradi0007s00980, Vradi0007s01510, Vradi0007s01730, Vradi0051s00030, Vradi0051s00080, Vradi0051s00190, Vradi0070s00060, Vradi0083s00420, Vradi0083s00520, Vradi0083s00670, Vradi0083s01200, Vradi0086s00650, Vradi0095s00020, Vradi0134s00570, Vradi0137s00140, Vradi0137s00300, Vradi0146s00120, Vradi0154s00060, Vradi0160s00330, Vradi0161s00400, Vradi0171s00240, Vradi0179s00160, Vradi0180s00010, Vradi0187s00110,
Vradi0198s00060, Vradi01g00760, Vradi01g00770, Vradi01g01570, Vradi01g01590, Vradi01g02470, Vradi01g03030, Vradi01g03240, Vradi01g04750, Vradi01g06730, Vradi01g07550, Vradi01g09370, Vradi01g10240, Vradi01g10330, Vradi01g11450, Vradi01g12150, Vradi01g12180, Vradi01g12200, Vradi01g12510, Vradi01g13820, Vradi01g14510, Vradi01g14670, Vradi0207s00140, Vradi0209s00070, Vradi0212s00070,
Vradi0214s00030, Vradi0221s00090, Vradi0230s00040, Vradi0239s00050, Vradi0246s00340, Vradi0262s00060, Vradi0283s00170, Vradi0289s00030, Vradi02g01050, Vradi02g02940, Vradi02g03470, Vradi02g04330, Vradi02g05250, Vradi02g09280, Vradi02g10970, Vradi0304s00060, Vradi0359s00040, Vradi0361s00030, Vradi0381s00070, Vradi03g02260, Vradi03g03840, Vradi03g04150, Vradi03g04420, Vradi03g04980, Vradi03g05200,
Vradi03g06900, Vradi03g06950, Vradi03g07020, Vradi03g09340, Vradi03g09360, Vradi03g09570, Vradi03g09670, Vradi03g09710, Vradi04g00820, Vradi04g01200, Vradi04g02720, Vradi04g04190, Vradi04g05050, Vradi04g05800, Vradi04g06770, Vradi04g07120, Vradi04g07360, Vradi04g09310, Vradi04g09340, Vradi04g09540, Vradi04g09550, Vradi04g10010, Vradi04g10570, Vradi04g10580, Vradi04g11610,
Vradi05g01250, Vradi05g02530, Vradi05g04730, Vradi05g06100, Vradi05g06890, Vradi05g07200, Vradi05g07820, Vradi05g08590, Vradi05g09260, Vradi05g09580, Vradi05g10140, Vradi05g11380, Vradi05g11790, Vradi05g14930, Vradi05g17040, Vradi05g17530, Vradi05g17630, Vradi05g21750, Vradi05g21760, Vradi05g22870, Vradi05g23160, Vradi05g23260, Vradi06g01410, Vradi06g02100, Vradi06g02800,
Vradi06g03630, Vradi06g05390, Vradi06g06300, Vradi06g07220, Vradi06g08060, Vradi06g08160, Vradi06g10240, Vradi06g11220, Vradi06g11230, Vradi06g12120, Vradi06g12430, Vradi06g13110, Vradi06g13950, Vradi06g15160, Vradi06g15400, Vradi06g15910, Vradi06g16180, Vradi06g16290, Vradi06g16480, Vradi07g02710, Vradi07g02840, Vradi07g05420, Vradi07g05430, Vradi07g06860, Vradi07g09320,
Vradi07g10180, Vradi07g11430, Vradi07g11990, Vradi07g13070, Vradi07g13780, Vradi07g13840, Vradi07g15130, Vradi07g16620, Vradi07g17970, Vradi07g20360, Vradi07g21120, Vradi07g23030, Vradi07g23680, Vradi07g23790, Vradi07g24230, Vradi07g24340, Vradi07g25290, Vradi07g26190, Vradi07g26330, Vradi07g27080, Vradi07g27640, Vradi07g29060, Vradi07g29280, Vradi07g29670, Vradi07g31140,
Vradi07g31150, Vradi08g01240, Vradi08g03210, Vradi08g03320, Vradi08g03670, Vradi08g07310, Vradi08g07950, Vradi08g09840, Vradi08g10360, Vradi08g11630, Vradi08g12220, Vradi08g12300, Vradi08g13960, Vradi08g14070, Vradi08g14790, Vradi08g16950, Vradi08g19940, Vradi08g20210, Vradi08g20760, Vradi08g21290, Vradi08g21380, Vradi08g23220, Vradi08g23230, Vradi09g01000, Vradi09g03390,
Vradi09g03920, Vradi09g04030, Vradi09g04290, Vradi09g05670, Vradi09g06040, Vradi09g06880, Vradi09g07480, Vradi09g07620, Vradi09g08000, Vradi09g08950, Vradi10g00180, Vradi10g00600, Vradi10g00750, Vradi10g01660, Vradi10g01890, Vradi10g02740, Vradi10g02840, Vradi10g03540, Vradi10g03710, Vradi10g05830, Vradi10g06850, Vradi10g06860, Vradi10g07180, Vradi10g07870, Vradi10g07940,
Vradi10g08390, Vradi10g10150, Vradi10g11350, Vradi10g11650, Vradi10g12690, Vradi11g00270, Vradi11g01520, Vradi11g01530, Vradi11g02720, Vradi11g05300, Vradi11g05350, Vradi11g06100, Vradi11g06230, Vradi11g06810, Vradi11g08140, Vradi11g08770, Vradi11g08830, Vradi11g09560, Vradi11g10420, Vradi11g10550, Vradi11g10770, Vradi11g11500, Vradi11g11720, Vradi11g13370, Vradi1848s00010
